Dimethylallyl diphosphate biosynthesis in Neobacillus massiliamazoniensis

Class: Isoprenoid biosynthesis. Proteins placed by automatic annotation (unreviewed entries).

Sub-pathway: dimethylallyl diphosphate from (2E)-4-hydroxy-3-methylbutenyl diphosphate
Step 1 of 1: 4-hydroxy-3-methylbut-2-enyl diphosphate reductase (EC 1.17.7.4). Genes: ispH (BN000_04165, A0A0U1P1I8)
  dimethylallyl diphosphate + 2 oxidized [2Fe-2S]-[ferredoxin] + H2O = (2E)-4-hydroxy-3-methylbut-2-enyl diphosphate + 2 reduced [2Fe-2S]-[ferredoxin] + 2 H(+) [RHEA:24825]
  isopentenyl diphosphate + 2 oxidized [2Fe-2S]-[ferredoxin] + H2O = (2E)-4-hydroxy-3-methylbut-2-enyl diphosphate + 2 reduced [2Fe-2S]-[ferredoxin] + 2 H(+) [RHEA:24488]
